Organism: Homo sapiens
Evidence: text mining, prediction, high-throughput screens or automatic expansion of pathway diagrams; not curated as such by hand

Text-mined or predicted regulation:
Transcription factors without a cited paper, each regulates transcription of [this gene product]: EGR1, FOXP1, HNF4A, VDR [PAZAR, DoRothEA confidence D]

Intercellular roles and location: intracellular

Target: DENND6B
Identifier: Q8NEG7
Protein name: Protein DENND6B